Organism: Chromera velia. Proteins placed by automatic annotation (unreviewed entries).

Other members. Genes: ECH (A0A2K8DQV5)

Pathway: fatty acid beta-oxidation (lipid metabolism) in Chromera velia.
